570374.3 (emmamglass/ProbioticsAndWomensHealth): genome-scale metabolic model of Corynebacterium sanguinis
File 570374.3.sbml in the GitHub repository emmamglass/ProbioticsAndWomensHealth.

The model has 1073 reactions, 1193 metabolites and 765 genes. Metabolites by compartment: cytosol 1144, extracellular 49.
The model file names no subsystems; reactions are grouped by the subsystem or pathway that their identifiers have in BiGG, VMH, KEGG or MetaCyc, so a group may be only a fragment of its pathway.

Subsystems (reactions, genes):
- Reactions with no subsystem: 87, 88
- Purine metabolism: 68, 84
- Pyrimidine metabolism: 60, 46
- Exchange and demand reactions: 50, 0
- Transport: 43, 0
- Fatty acid biosynthesis: 34, 13
- Glycolysis / Gluconeogenesis: 25, 38
- Glycine, serine and threonine metabolism: 25, 31
- Cysteine and methionine metabolism: 23, 25
- Porphyrin and chlorophyll metabolism: 23, 32
- Arginine and proline metabolism: 21, 18
- Ubiquinone and other terpenoid-quinone biosynthesis: 21, 16
- Metabolism of xenobiotics by cytochrome P450: 20, 3
- Phenylalanine, tyrosine and tryptophan biosynthesis: 18, 23
- Valine, leucine and isoleucine biosynthesis: 17, 10
- Alanine, aspartate and glutamate metabolism: 16, 25
- Fatty acid elongation: 16, 13
- Histidine metabolism: 16, 18
- Glycerophospholipid metabolism: 15, 13
- One carbon pool by folate: 14, 11
- Pentose phosphate pathway: 14, 15
- Pantothenate and CoA biosynthesis: 14, 14
- Starch and sucrose metabolism: 14, 14
- Folate biosynthesis: 13, 16
- Phenylalanine metabolism: 13, 19
- Nicotinate and nicotinamide metabolism: 13, 18
- Biosynthesis of unsaturated fatty acids: 13, 4
- Citrate cycle (TCA cycle): 12, 14
- Valine, leucine and isoleucine degradation: 12, 18
- Lysine biosynthesis: 12, 24
- Fructose and mannose metabolism: 12, 12
- Terpenoid backbone biosynthesis: 12, 10
- Vitamin B6 metabolism: 11, 5
- Fatty Acid Degradation: 10, 23
- Riboflavin metabolism: 10, 11
- Glycerolipid metabolism: 10, 21
- Amino sugar and nucleotide sugar metabolism: 9, 7
- Methane metabolism: 8, 8
- Drug metabolism - other enzymes: 8, 12
- Limonene and pinene degradation: 8, 10
- Pyruvate metabolism: 8, 10
- Thiamine metabolism: 8, 8
- Benzoate degradation: 8, 10
- Galactose metabolism: 8, 11
- Sulfur metabolism: 7, 12
- Chlorocyclohexane and chlorobenzene degradation: 7, 4
- Chloroalkane and chloroalkene degradation: 6, 7
- beta-Alanine metabolism: 6, 10
- Peptidoglycan biosynthesis: 6, 11
- Selenocompound metabolism: 6, 17
- Propanoate metabolism: 6, 6
- Biotin metabolism: 6, 7
- Glucosinolate biosynthesis: 6, 1
- Drug metabolism - cytochrome P450: 5, 5
- Tyrosine metabolism: 5, 5
- Glyoxylate and dicarboxylate metabolism: 5, 16
- Tryptophan metabolism: 5, 6
- Steroid hormone biosynthesis: 5, 2
- Aminobenzoate degradation: 5, 4
- Streptomycin biosynthesis: 5, 10
- Glutathione metabolism: 5, 9
- D-Glutamine and D-glutamate metabolism: 4, 7
- Nitrogen metabolism: 4, 8
- Pentose and glucuronate interconversions: 4, 4
- Ascorbate and aldarate metabolism: 4, 3
- Carotenoid biosynthesis: 4, 2
- Arachidonic acid metabolism: 4, 1
- D-Alanine metabolism: 3, 6
- alpha-Linolenic acid metabolism: 3, 1
- fatty acid beta-oxidation II (peroxisome): 3, 2
- Nitrotoluene degradation: 3, 1
- Lipopolysaccharide biosynthesis: 3, 3
- Cyanoamino acid metabolism: 3, 2
- Naphthalene degradation: 2, 2
- Geraniol degradation: 2, 6
- molybdenum cofactor biosynthesis: 2, 6
- Butirosin and neomycin biosynthesis: 2, 2
- Taurine and hypotaurine metabolism: 2, 2
- Styrene degradation: 2, 2
- Sphingolipid metabolism: 2, 2
- Phosphonate and phosphinate metabolism: 2, 2
- Aminoacyl-tRNA biosynthesis: 2, 3
- Butanoate metabolism: 2, 1
- Biosynthesis of ansamycins: 2, 2
- Carbon fixation in photosynthetic organisms: 2, 2
- Caprolactam degradation: 2, 2
- Lysine degradation: 2, 3
- Phenylpropanoid biosynthesis: 2, 2
- Inositol phosphate metabolism: 2, 2
- Xylene degradation: 2, 1
- Fluorobenzoate degradation: 2, 1
- Toluene degradation: 2, 1
- capsaicin biosynthesis: 2, 0
- Retinol metabolism: 1, 2
- unsaturated, even numbered fatty acid beta-oxidation: 1, 5
- Carbon fixation pathways in prokaryotes: 1, 2
- superpathway of seleno-compound metabolism: 1, 2
- superpathway of cytosolic glycolysis (plants), pyruvate dehydrogenase and TCA cycle: 1, 7
- N-Glycan biosynthesis: 1, 4
- pyruvate fermentation to acetate and lactate I: 1, 6
- Lipoic acid metabolism: 1, 1
- cyanate degradation: 1, 2
- phenazine-1-carboxylate biosynthesis: 1, 1
- sulfide oxidation III (persulfide dioxygenase): 1, 2
- Bisphenol degradation: 1, 2
- Ether lipid metabolism: 1, 1
- glycerol degradation V: 1, 1
- methanol oxidation to carbon dioxide: 1, 2
- enterobacterial common antigen biosynthesis: 1, 1
- nitrogen fixation I (ferredoxin): 1, 0
- iron reduction and absorption: 1, 0
- L-lysine biosynthesis I: 1, 0
- L-proline biosynthesis II (from arginine): 1, 0
- palmitate biosynthesis I (animals and fungi): 1, 0
- L-methionine biosynthesis IV (archaea): 1, 0
- hydrogen production I: 1, 0

Biomass reaction Biomass Reaction: 0.4 Protein biosynthesis + 0.15 RNA transcription + 0.05 DNA replication + 0.05 Lipid + 0.2 Cofactor Pool + 20 H2O + 20 ATP => Biomass + 20 ADP + 20 Phosphate